Type IX secretion/gliding motility system in Labilibaculum antarcticum SPP2

Genome GCF_002356295.1 (Bacteroidota); 15 of 17 orthologous groups present.

- PorK, Type IX secretion system/gliding motility periplasmic component PorK/GldK, forms PorK-PorN ring (COG6063): ALGA_RS09855 (WP_096429153.1, 444 aa)
- PorL, Type IX secretion system/gliding motility motor stator component PorL/GldL (COG6064): ALGA_RS09850 (WP_096429152.1, 345 aa)
- PorM, Type IX secretion system/gliding motility motor rotor component PorM/GldM (COG6065): ALGA_RS09845 (WP_096429151.1, 515 aa)
- PorN, Type IX secretion system/gliding motility periplasmic component PorN/GldN, forms PorK-PorN ring (COG6066): ALGA_RS09840 (WP_162845423.1, 281 aa)
- PorP, Outer membrane porin, includes type IX secretion system component PorP/SprF (COG6067): ALGA_RS00655 (WP_096427461.1, 339 aa), ALGA_RS04935 (WP_096428274.1, 351 aa), ALGA_RS05230 (WP_096428323.1, 320 aa), ALGA_RS08015 (WP_096428831.1, 525 aa), ALGA_RS09860 (WP_162845425.1, 310 aa), ALGA_RS12095 (WP_096429539.1, 355 aa), ALGA_RS12440 (WP_096429602.1, 331 aa), ALGA_RS14695 (WP_096430261.1, 341 aa), ALGA_RS20610 (WP_096432522.1, 306 aa)
- PorQ, Type IX secretion system outer membrane component PorQ (COG6068): ALGA_RS06445 (WP_096428548.1, 342 aa)
- PorT, Type IX secretion system outer membrane porin PorT/SprT, contains beta-barrel domain (COG6069): ALGA_RS09000 (WP_096429006.1, 360 aa), ALGA_RS13180 (WP_162845442.1, 201 aa), ALGA_RS15985 (WP_096430827.1, 194 aa), ALGA_RS20030 (WP_162845499.1, 191 aa)
- PorU, Type IX secretion system sortase component PorU (COG6070): ALGA_RS05050 (WP_162845385.1, 1234 aa)
- PorV, Type IX secretion system outer membrane component PorV/LptO (COG6071): ALGA_RS05055 (WP_231706063.1, 392 aa), ALGA_RS06130 (WP_096433456.1, 354 aa)
- Plug, Type IX secretion system periplasmic plug component (COG6074): ALGA_RS05315 (WP_096428338.1, 429 aa)
- PorX, Response regulator PorX of type IX secretion system, combines REC and PglZ domains (COG6076): ALGA_RS09995 (WP_096429179.1, 517 aa)
- SprA, Type IX secretion system outer membrane translocon component Sov/SprA (COG6073): ALGA_RS10350 (WP_096429244.1, 2496 aa)
- SprB, Cell surface protein, contains SprB repeat of type IX secretion system (COG6075): ALGA_RS04940 (WP_096428275.1, 3174 aa), ALGA_RS08010 (WP_162845406.1, 644 aa)
- CTD-A, Type IX system secreted protein, contains C-terminal sorting domain type A (COG6083): ALGA_RS00210 (WP_096427378.1, 710 aa), ALGA_RS02810 (WP_096427858.1, 654 aa), ALGA_RS03060 (WP_096427902.1, 1309 aa), ALGA_RS04820 (WP_096428252.1, 1817 aa), ALGA_RS07590 (WP_096428753.1, 576 aa), ALGA_RS08635 (WP_096428943.1, 760 aa), ALGA_RS11545 (WP_096429444.1, 2572 aa), ALGA_RS14235 (WP_096430108.1, 505 aa), ALGA_RS15330 (WP_096430583.1, 1015 aa), ALGA_RS18160 (WP_096431630.1, 3488 aa), ALGA_RS21825 (WP_096432966.1, 867 aa), ALGA_RS21865 (WP_096432982.1, 858 aa), ALGA_RS21945 (WP_096433012.1, 421 aa), ALGA_RS21975 (WP_231706021.1, 919 aa), ALGA_RS22635 (WP_096433264.1, 695 aa)
- CTD-B, Type IX system secreted protein, contains C-terminal sorting domain type B (COG6085): ALGA_RS00660 (WP_096427462.1, 1587 aa), ALGA_RS01815 (WP_096427676.1, 762 aa), ALGA_RS04930 (WP_096428273.1, 1329 aa), ALGA_RS04940 (WP_096428275.1, 3174 aa), ALGA_RS05225 (WP_096428322.1, 224 aa), ALGA_RS05935 (WP_096428454.1, 453 aa), ALGA_RS08010 (WP_162845406.1, 644 aa), ALGA_RS12090 (WP_096429538.1, 852 aa), ALGA_RS12435 (WP_096429601.1, 4116 aa), ALGA_RS14690 (WP_096430259.1, 4359 aa), ALGA_RS20615 (WP_145957692.1, 2813 aa)
Not found in this genome: PorW (COG6072), CTD-C (COG6086)
